# Cytoskeleton organisation > microtubular network > microtubule Tubulin heterodimer formation > Augmin gamma-Tubulin Ring Complex recruiting complex > accessory component GIP1

Organism: Prasinoderma coloniale
Source: MapMan bin assignment (PLAZA 5.0)

Genes assigned to this bin (1):
- PRCOL_00005147

Identifier: 20.1.2.2.10
Parent bin: Cytoskeleton organisation > microtubular network > microtubule Tubulin heterodimer formation > Augmin gamma-Tubulin Ring Complex recruiting complex
